IMP biosynthesis via de novo pathway in Embleya hyalina

Class: Purine metabolism. Proteins placed by automatic annotation (unreviewed entries).

Sub-pathway: IMP from 5-formamido-1-(5-phospho-D-ribosyl)imidazole-4-carboxamide
Step 1 of 1: IMP cyclohydrolase (EC 3.5.4.10); phosphoribosylaminoimidazolecarboxamide formyltransferase (EC 2.1.2.3). Genes: purH (EHYA_03108, A0A401YLF5)
  IMP + H2O = 5-formamido-1-(5-phospho-D-ribosyl)imidazole-4-carboxamide [RHEA:18445]
  (6R)-10-formyltetrahydrofolate + 5-amino-1-(5-phospho-beta-D-ribosyl)imidazole-4-carboxamide = 5-formamido-1-(5-phospho-D-ribosyl)imidazole-4-carboxamide + (6S)-5,6,7,8-tetrahydrofolate [RHEA:22192]

Sub-pathway: N(1)-(5-phospho-D-ribosyl)glycinamide from 5-phospho-alpha-D-ribose 1-diphosphate
Step 1 of 2: amidophosphoribosyltransferase (EC 2.4.2.14). Genes: purF (EHYA_02071, A0A401YIG8)
  5-phospho-beta-D-ribosylamine + L-glutamate + diphosphate = 5-phospho-alpha-D-ribose 1-diphosphate + L-glutamine + H2O [RHEA:14905]
Step 2 of 2: phosphoribosylamine--glycine ligase (EC 6.3.4.13). Genes: purD (EHYA_02083, A0A401YIH6)
  5-phospho-beta-D-ribosylamine + glycine + ATP = N(1)-(5-phospho-beta-D-ribosyl)glycinamide + ADP + phosphate + H(+) [RHEA:17453]

Sub-pathway: N(2)-formyl-N(1)-(5-phospho-D-ribosyl)glycinamide from N(1)-(5-phospho-D-ribosyl)glycinamide (10-formyl THF route)
Step 1 of 1: phosphoribosylglycinamide formyltransferase 1 (EC 2.1.2.2). Genes: purN (EHYA_03109, A0A401YLG6)
  N(1)-(5-phospho-beta-D-ribosyl)glycinamide + (6R)-10-formyltetrahydrofolate = N(2)-formyl-N(1)-(5-phospho-beta-D-ribosyl)glycinamide + (6S)-5,6,7,8-tetrahydrofolate + H(+) [RHEA:15053]

Sub-pathway: 5-amino-1-(5-phospho-D-ribosyl)imidazole from N(2)-formyl-N(1)-(5-phospho-D-ribosyl)glycinamide
Step 1 of 2: phosphoribosylformylglycinamidine synthase (EC 6.3.5.3). Genes: purS (EHYA_02077, A0A401YIJ1), purL (EHYA_02075, A0A401YIP4)
  N(2)-formyl-N(1)-(5-phospho-beta-D-ribosyl)glycinamide + L-glutamine + ATP + H2O = 2-formamido-N(1)-(5-O-phospho-beta-D-ribosyl)acetamidine + L-glutamate + ADP + phosphate + H(+) [RHEA:17129]
Step 1 of 2: phosphoribosylformylglycinamidine synthase (EC 6.3.5.3); glutaminase (EC 3.5.1.2). Genes: purQ (EHYA_02076, A0A401YII0)
  N(2)-formyl-N(1)-(5-phospho-beta-D-ribosyl)glycinamide + L-glutamine + ATP + H2O = 2-formamido-N(1)-(5-O-phospho-beta-D-ribosyl)acetamidine + L-glutamate + ADP + phosphate + H(+) [RHEA:17129]
  L-glutamine + H2O = L-glutamate + NH4(+) [RHEA:15889]
Step 2 of 2: phosphoribosylformylglycinamidine cyclo-ligase (EC 6.3.3.1). Genes: purM (EHYA_02070, A0A401YIG6)
  2-formamido-N(1)-(5-O-phospho-beta-D-ribosyl)acetamidine + ATP = 5-amino-1-(5-phospho-beta-D-ribosyl)imidazole + ADP + phosphate + H(+) [RHEA:23032]

Sub-pathway: 5-amino-1-(5-phospho-D-ribosyl)imidazole-4-carboxylate from 5-amino-1-(5-phospho-D-ribosyl)imidazole (N5-CAIR route)
Step 1 of 2: 5-(carboxyamino)imidazole ribonucleotide synthase (EC 6.3.4.18). Genes: purK (EHYA_09285, A0A401Z3U1)
  5-amino-1-(5-phospho-beta-D-ribosyl)imidazole + hydrogencarbonate + ATP = 5-carboxyamino-1-(5-phospho-D-ribosyl)imidazole + ADP + phosphate + 2 H(+) [RHEA:19317]
Step 2 of 2: 5-(carboxyamino)imidazole ribonucleotide mutase (EC 5.4.99.18). Genes: purE (EHYA_09286, A0A401Z3U4)
  5-carboxyamino-1-(5-phospho-D-ribosyl)imidazole + H(+) = 5-amino-1-(5-phospho-D-ribosyl)imidazole-4-carboxylate [RHEA:13193]

Sub-pathway: 5-amino-1-(5-phospho-D-ribosyl)imidazole-4-carboxamide from 5-amino-1-(5-phospho-D-ribosyl)imidazole-4-carboxylate
Step 1 of 2: phosphoribosylaminoimidazolesuccinocarboxamide synthase (EC 6.3.2.6). Genes: purC (EHYA_02081, A0A401YII9)
  5-amino-1-(5-phospho-D-ribosyl)imidazole-4-carboxylate + L-aspartate + ATP = (2S)-2-[5-amino-1-(5-phospho-beta-D-ribosyl)imidazole-4-carboxamido]succinate + ADP + phosphate + 2 H(+) [RHEA:22628]
Step 2 of 2: adenylosuccinate lyase (EC 4.3.2.2). Genes: EHYA_06376 (A0A401YVU1)
  N(6)-(1,2-dicarboxyethyl)-AMP = fumarate + AMP [RHEA:16853]
  (2S)-2-[5-amino-1-(5-phospho-beta-D-ribosyl)imidazole-4-carboxamido]succinate = 5-amino-1-(5-phospho-beta-D-ribosyl)imidazole-4-carboxamide + fumarate [RHEA:23920]

Sub-pathway: formate from 10-formyl-5,6,7,8-tetrahydrofolate
Step 1 of 1: formyltetrahydrofolate deformylase (EC 3.5.1.10). Genes: purU (EHYA_06636, A0A401YWE9)
  (6R)-10-formyltetrahydrofolate + H2O = (6S)-5,6,7,8-tetrahydrofolate + formate + H(+) [RHEA:19833]
